L-histidine biosynthesis in Corynebacterium timonense

Class: Amino-acid biosynthesis. Proteins placed by automatic annotation (unreviewed entries).

Sub-pathway: L-histidine from 5-phospho-alpha-D-ribose 1-diphosphate
Step 1 of 9: ATP phosphoribosyltransferase (EC 2.4.2.17). Genes: hisG (SAMN04488539_0930, A0A1H1P4N8)
  1-(5-phospho-beta-D-ribosyl)-ATP + diphosphate = 5-phospho-alpha-D-ribose 1-diphosphate + ATP [RHEA:18473]
Step 2 of 9: phosphoribosyl-ATP diphosphatase (EC 3.6.1.31). Genes: hisE (SAMN04488539_0929, A0A1H1P4T0)
  1-(5-phospho-beta-D-ribosyl)-ATP + H2O = 1-(5-phospho-beta-D-ribosyl)-5'-AMP + diphosphate + H(+) [RHEA:22828]
Step 3 of 9: phosphoribosyl-AMP cyclohydrolase (EC 3.5.4.19); phosphoribosyl-ATP diphosphatase (EC 3.6.1.31). Genes: hisI (SAMN04488539_0605, A0A1H1MTG1)
  1-(5-phospho-beta-D-ribosyl)-5'-AMP + H2O = 1-(5-phospho-beta-D-ribosyl)-5-[(5-phospho-beta-D-ribosylamino)methylideneamino]imidazole-4-carboxamide [RHEA:20049]
  1-(5-phospho-beta-D-ribosyl)-ATP + H2O = 1-(5-phospho-beta-D-ribosyl)-5'-AMP + diphosphate + H(+) [RHEA:22828]
Step 4 of 9: 1-(5-phosphoribosyl)-5-[(5-phosphoribosylamino)methylideneamino]imidazole-4-carboxamide isomerase (EC 5.3.1.16). Genes: hisA (SAMN04488539_0602, A0A1H1MTB5)
  1-(5-phospho-beta-D-ribosyl)-5-[(5-phospho-beta-D-ribosylamino)methylideneamino]imidazole-4-carboxamide = 5-[(5-phospho-1-deoxy-D-ribulos-1-ylimino)methylamino]-1-(5-phospho-beta-D-ribosyl)imidazole-4-carboxamide [RHEA:15469]
Step 5 of 9: imidazole glycerol-phosphate synthase (EC 4.3.2.10). Genes: hisF (SAMN04488539_0604, A0A1H1MUC3)
  5-[(5-phospho-1-deoxy-D-ribulos-1-ylimino)methylamino]-1-(5-phospho-beta-D-ribosyl)imidazole-4-carboxamide + L-glutamine = D-erythro-1-(imidazol-4-yl)glycerol 3-phosphate + 5-amino-1-(5-phospho-beta-D-ribosyl)imidazole-4-carboxamide + L-glutamate + H(+) [RHEA:24793]
Step 5 of 9: imidazole glycerol-phosphate synthase (EC 4.3.2.10); glutaminase (EC 3.5.1.2). Genes: hisH (SAMN04488539_0601, A0A1H1MT11)
  5-[(5-phospho-1-deoxy-D-ribulos-1-ylimino)methylamino]-1-(5-phospho-beta-D-ribosyl)imidazole-4-carboxamide + L-glutamine = D-erythro-1-(imidazol-4-yl)glycerol 3-phosphate + 5-amino-1-(5-phospho-beta-D-ribosyl)imidazole-4-carboxamide + L-glutamate + H(+) [RHEA:24793]
  L-glutamine + H2O = L-glutamate + NH4(+) [RHEA:15889]
Step 6 of 9: imidazoleglycerol-phosphate dehydratase (EC 4.2.1.19). Genes: hisB (SAMN04488539_0599, A0A1H1MSR7)
  D-erythro-1-(imidazol-4-yl)glycerol 3-phosphate = 3-(imidazol-4-yl)-2-oxopropyl phosphate + H2O [RHEA:11040]
Step 7 of 9: histidinol-phosphate transaminase (EC 2.6.1.9). Genes: hisC (SAMN04488539_0598, A0A1H1MTE1)
  L-histidinol phosphate + 2-oxoglutarate = 3-(imidazol-4-yl)-2-oxopropyl phosphate + L-glutamate [RHEA:23744]
Step 8 of 9: histidinol-phosphatase (EC 3.1.3.15). Genes: SAMN04488539_1509 (A0A1H1RIL1)
  L-histidinol phosphate + H2O = L-histidinol + phosphate [RHEA:14465]
Step 9 of 9: histidinol dehydrogenase (EC 1.1.1.23). Genes: hisD (SAMN04488539_0597, A0A1H1MSE6)
  L-histidinol + 2 NAD(+) + H2O = L-histidine + 2 NADH + 3 H(+) [RHEA:20641]
